AMP biosynthesis via de novo pathway in Duganella aquatilis

Class: Purine metabolism. Proteins placed by automatic annotation (unreviewed entries).

Sub-pathway: AMP from IMP
Step 1 of 2: adenylosuccinate synthase (EC 6.3.4.4). Genes: purA (GJ698_16950, A0A844D759)
  IMP + L-aspartate + GTP = N(6)-(1,2-dicarboxyethyl)-AMP + GDP + phosphate + 2 H(+) [RHEA:15753]
Step 2 of 2: adenylosuccinate lyase (EC 4.3.2.2). Genes: purB (GJ698_22985, A0A844D4B4)
  (2S)-2-[5-amino-1-(5-phospho-beta-D-ribosyl)imidazole-4-carboxamido]succinate = 5-amino-1-(5-phospho-beta-D-ribosyl)imidazole-4-carboxamide + fumarate [RHEA:23920]
  N(6)-(1,2-dicarboxyethyl)-AMP = fumarate + AMP [RHEA:16853]
